Vitamins and Cofactor Biosynthesis in Actinoplanes friuliensis DSM 7358
Subsystem of EMBL GEMs Actinoplanes friuliensis DSM 7358, a genome-scale metabolic model of Actinoplanes friuliensis DSM 7358. It holds 10 reactions and 8 genes.
The model file names no subsystems; reactions are grouped by the subsystem or pathway that their identifiers have in BiGG, VMH, KEGG or MetaCyc, so a group may be only a fragment of its pathway.

1. Acyl Carrier Protein Synthase (ACPS), EC 3.6.1.-
   CoA + H2O => 2 H+ + Pantetheine 4'-phosphate + Adenosine 3',5'-bisphosphate  (cytosol)
   Genes: WP_023562904.1

2. Futalosine synthase (FUTS)
   Chorismate + H+ + IMP + Phosphoenolpyruvate => CO2 + 2 Phosphate + Pyruvate + Futalosine  (cytosol)
   Genes: WP_023357547.1

3. Futalosine hydrolase (FUTH), EC 3.2.2.26
   H2O + Futalosine => Hypoxanthine + De-hypoxanthine futalosine  (cytosol)

4. Dehypoxanthinylfutalosine cyclase (DHXFUTC)
   2 S-Adenosyl-L-methionine + 2 Flavodoxin reduced + De-hypoxanthine futalosine => 2 5'-Deoxyadenosine + 2 Flavodoxin semi oxidized + 2 L-Methionine + Cyclic de-hypoxanthine futalosine  (cytosol)
   Genes: WP_023357526.1 or WP_023357558.1

5. 1,4-dihydroxy-6-naphthoate synthase (DHNAS)
   Cyclic de-hypoxanthine futalosine => 1,4-Dihydroxy-2-naphthoate + D-Glyceraldehyde  (cytosol)
   Genes: WP_023357653.1

6. Hydroxymethylpyrimidine kinase (CTP) (HMPK2)
   4-Amino-5-hydroxymethyl-2-methylpyrimidine + CTP => 4-Amino-2-methyl-5-phosphomethylpyrimidine + CDP + H+  (cytosol)
   Genes: WP_023358244.1

7. Hydroxymethylpyrimidine kinase (UTP) (HMPK3)
   4-Amino-5-hydroxymethyl-2-methylpyrimidine + UTP => 4-Amino-2-methyl-5-phosphomethylpyrimidine + H+ + UDP  (cytosol)
   Genes: WP_023358244.1

8. Hydroxymethylpyrimidine kinase (GTP) (HMPK4)
   4-Amino-5-hydroxymethyl-2-methylpyrimidine + GTP => 4-Amino-2-methyl-5-phosphomethylpyrimidine + GDP + H+  (cytosol)
   Genes: WP_023358244.1

9. 2C-methyl-D-erythritol 2,4 cyclodiphosphate dehydratase (MECDPDH4)
   2-C-methyl-D-erythritol 2,4-cyclodiphosphate + H+ + Ferredoxin (reduced form 4:2) => 1-hydroxy-2-methyl-2-(E)-butenyl 4-diphosphate + H2O + Ferredoxin (oxidized form 4:2)  (cytosol)
   Genes: WP_023561820.1

10. Phosphopantothenate-cysteine ligase (PPNCL), EC 6.3.2.5
   D-4'-Phosphopantothenate + CTP + L-Cysteine => N-((R)-4-Phosphopantothenoyl)-L-cysteine + CDP + H+ + Phosphate  (cytosol)
   Genes: WP_041842947.1

Genes: WP_023562904.1, WP_023357653.1, WP_023357526.1, WP_023357558.1, WP_023357547.1, WP_023358244.1, WP_023561820.1, WP_041842947.1